EMBL GEMs Gemmobacter megaterium DSM 26375: Central Metabolism
Organism: Gemmobacter megaterium DSM 26375
4 reactions and 4 genes.
The model file names no subsystems; reactions are grouped by the subsystem or pathway that their identifiers have in BiGG, VMH, KEGG or MetaCyc, so a group may be only a fragment of its pathway.

reaction | equation | compartment | EC | gene rule | PMID
Glycerol-3-phosphate dehydrogenase (FAD) | FAD + Glycerol 3-phosphate → Dihydroxyacetone phosphate + FADH2 | cytosol | 1.1.99.5 | WP_076532384.1 | -
Inositol 2-dehydrogenase | Myo-Inositol + NAD+ → H+ + NADH + 2-Inosose | cytosol | 1.1.1.18 | - | -
3-oxoacid CoA-transferase (Succinyl-CoA: acetoacetate) | Acetoacetate + Succinyl-CoA → Acetoacetyl-CoA + Succinate | cytosol | 2.8.3.5 | WP_076531642.1 or WP_076531644.1 or (WP_076531642.1 and WP_076531644.1) | -
Pyruvate,phosphate dikinase. | ATP + Phosphate + Pyruvate → AMP + H+ + Phosphoenolpyruvate + Diphosphate | cytosol | 2.7.9.1 | WP_076527739.1 | -

Genes: WP_076532384.1, WP_076531642.1, WP_076531644.1, WP_076527739.1